D-galactose degradation I (Leloir pathway) in Chrysoparadoxa australica
Subsystem of phaeogem Chrysoparadoxa australica, a genome-scale metabolic model of Chrysoparadoxa australica. It holds 4 reactions and 26 genes.

1. D-galactose 1-epimerase (ALDOSE1EPIM-RXN)
   β-D-galactopyranose ⇌ α-D-galactopyranose  (cytosol)
   Genes: (C_australica_Contig_570_7_1 and C_australica_Contig_20218_1_1 and C_australica_Contig_4590_2_1 and C_australica_Contig_15636_1_1) or (C_australica_Contig_701_6_1) or (C_australica_Contig_4590_2_1) or (C_australica_Contig_570_7_1) or (C_australica_Contig_65_21_1)

2. ATP:D-galactose 1-phosphotransferase (GALACTOKIN-RXN)
   α-D-galactopyranose + ATP ⇌ H+ + α-D-galactose 1-phosphate + ADP  (cytosol)
   Genes: (C_australica_Contig_267_9_2) or (C_australica_Contig_882_2_2)

3. phosphoglucomutase (PHOSPHOGLUCMUT-RXN)
   α-D-glucopyranose 1-phosphate ⇌ D-glucopyranose 6-phosphate  (cytosol)
   Genes: (C_australica_Contig_94_14_3) or (C_australica_Contig_99_15_1) or (C_australica_Contig_1388_4_1) or (C_australica_Contig_560_6_1) or (C_australica_Contig_613_4_3) or (C_australica_Contig_13521_1_1) or (C_australica_Contig_6329_1_1) or (C_australica_Contig_94_14_3 and C_australica_Contig_6355_1_1) or (C_australica_Contig_1690_2_1) or (C_australica_Contig_15745_1_1) or (C_australica_Contig_17626_1_1)

4. UDPglucose 4-epimerase (UDPGLUCEPIM-RXN)
   UDP-α-D-glucose ⇌ UDP-α-D-galactose  (cytosol)
   Genes: (C_australica_Contig_96_18_2) or (C_australica_Contig_1235_1_1) or (C_australica_Contig_2481_1_1 and C_australica_Contig_10573_1_1) or (C_australica_Contig_681_9_5) or (C_australica_Contig_65_21_1) or (C_australica_Contig_13745_1_1) or (C_australica_Contig_3649_1_1)

Genes: C_australica_Contig_570_7_1, C_australica_Contig_20218_1_1, C_australica_Contig_4590_2_1, C_australica_Contig_15636_1_1, C_australica_Contig_701_6_1, C_australica_Contig_65_21_1, C_australica_Contig_267_9_2, C_australica_Contig_882_2_2, C_australica_Contig_94_14_3, C_australica_Contig_99_15_1, C_australica_Contig_1388_4_1, C_australica_Contig_560_6_1, C_australica_Contig_613_4_3, C_australica_Contig_13521_1_1, C_australica_Contig_6329_1_1, C_australica_Contig_6355_1_1, C_australica_Contig_1690_2_1, C_australica_Contig_15745_1_1, C_australica_Contig_17626_1_1, C_australica_Contig_96_18_2, C_australica_Contig_1235_1_1, C_australica_Contig_2481_1_1, C_australica_Contig_10573_1_1, C_australica_Contig_681_9_5, C_australica_Contig_13745_1_1, C_australica_Contig_3649_1_1